GA12 biosynthesis

Organism: Vitis vinifera
Source: Plant Reactome R-VVN-1119557; GO: gibberellin 12 biosynthetic process (GO:0033470)

Inferred computationally, by protein orthology, from the curated rice pathway; names of forms and residue numbers follow that pathway's proteins.

Parent pathway: Hormone signaling, transport, and metabolism

Steps in order:

1. Ent-kaurene oxidase
ent-kaur-16-ene + O2 + NADPH + H+ → H2O + NADP+ + ent-kaur-16-en-19-ol
Takes place in: cytosol
Where:
  ent-kaur-16-ene = ent-kaurene
Leads to: step 2

2. ent-kaur-16-en-19-ol+NADPH+H++O2->ent-kaur-16-en-19-al+NADP++H2O
ent-kaur-16-en-19-ol + NADPH + H+ + O2 → ent-kaur-16-en-19-al + NADP+ + H2O
Takes place in: cytosol
Leads to: step 3

3. ent-kaur-16-en-19-al+NADPH+H++O2->ent-kaurenoate+NADP++H2O
ent-kaur-16-en-19-al + NADPH + H+ + O2 → ent-kaurenoate + NADP+ + H2O
Takes place in: cytosol
Enzyme or catalyst: Ent-kaurene oxidase [endoplasmic reticulum membrane], ent-kaurene oxidase activity (EC 1.14.14.86)
Where:
  ent-kaurenoate = ent-kaur-16-en-19-oic acid
  Ent-kaurene oxidase = any of Homologues of ent-kaurene oxidase
  Homologues of ent-kaurene oxidase = any of Vitvi00g04654, Vitvi18g04201
Leads to: step 4

4. Ent-kaurenoic acid oxidase
ent-kaurenoate + O2 + NADPH + H+ → ent-7-alpha-hydroxykaurenoate + H2O + NADP+
Takes place in: cytosol
Enzyme or catalyst: Homologues of Ent-kaurenoic acid oxidase (LOC_OS06G02019.1), ent-kaurenoic acid monooxygenase activity (EC 1.14.14.107)
Where:
  ent-7-alpha-hydroxykaurenoate = ent-7alpha-hydroxykaur-16-en-19-oic acid
  Homologues of Ent-kaurenoic acid oxidase (LOC_OS06G02019.1) = any of Vitvi00g04701, Vitvi15g00432, Vitvi15g00431
Leads to: step 5

5. ent-7-alpha-hydroxykaurenoate+NADPH+H++O2->GA12-aldehyde+NADP++H2O
ent-7-alpha-hydroxykaurenoate + NADPH + H+ + O2 → GA12-aldehyde + NADP+ + H2O
Takes place in: cytosol
Enzyme or catalyst: Homologues of Ent-kaurenoic acid oxidase (LOC_OS06G02019.1), obsolete ent-7-alpha-hydroxykaurenoate oxidase activity
Where:
  GA12-aldehyde = gibberellin A12 aldehyde
Leads to: step 6

6. GA12-aldehyde+NADPH+O2->GA12+NADP++H2O
GA12-aldehyde + NADPH + H+ + O2 → GA12 + NADP+ + H2O
Takes place in: cytosol
Enzyme or catalyst: Homologues of Ent-kaurenoic acid oxidase (LOC_OS06G02019.1), obsolete gibberellin 12-aldehyde oxidase activity
Where:
  GA12 = gibberellin A12

Participating genes (5): Vitvi00g04654, Vitvi00g04701, Vitvi15g00431, Vitvi15g00432, Vitvi18g04201